Pyridoxine 5'-phosphate biosynthesis in Vallicoccus soli

Class: Cofactor biosynthesis. Proteins placed by automatic annotation (unreviewed entries).

Sub-pathway: pyridoxine 5'-phosphate from D-erythrose 4-phosphate
Step 3 of 5: phosphoserine transaminase (EC 2.6.1.52). Genes: serC (D5H78_02180, A0A3A3Z5W0)
  O-phospho-L-serine + 2-oxoglutarate = 3-phosphooxypyruvate + L-glutamate [RHEA:14329]
  4-(phosphooxy)-L-threonine + 2-oxoglutarate = (R)-3-hydroxy-2-oxo-4-phosphooxybutanoate + L-glutamate [RHEA:16573]
